L-lysine degradation via saccharopine pathway in Duganella vulcania

Class: Amino-acid degradation. Proteins placed by automatic annotation (unreviewed entries).

Sub-pathway: glutaryl-CoA from L-lysine
Step 6 of 6: dihydrolipoyllysine-residue succinyltransferase (EC 2.3.1.61). Genes: odhB (GTP81_19435, A0A845HR76)
  N(6)-[(R)-dihydrolipoyl]-L-lysyl-[protein] + succinyl-CoA = N(6)-[(R)-S(8)-succinyldihydrolipoyl]-L-lysyl-[protein] + CoA [RHEA:15213]
